Pyruvate metabolism - Balaenoptera acutorostrata scammoni (minke whale)
KEGG pathway bacu00620
Organism: Balaenoptera acutorostrata scammoni (minke whale) (Eukaryotes > Animals > Mammals > Artiodactyla)
The steps and any description are KEGG's general ones. This genome's genes are matched to them by orthology.
Class: Metabolism > Carbohydrate metabolism

[Pyruvate oxidation, pyruvate => acetyl-CoA (module M00307, complete in this genome)]
Step 1: Pyruvate + Thiamin diphosphate => 2-(alpha-Hydroxyethyl)thiamine diphosphate. Pyruvate + Thiamin diphosphate <=> 2-(alpha-Hydroxyethyl)thiamine diphosphate + CO2 (R00014, EC 1.2.4.1). Catalysed by pyruvate dehydrogenase E1 component subunit alpha: PDHA1 (103016773); pyruvate dehydrogenase E1 component subunit beta: PDHB (103021119).
Step 2: 2-(alpha-Hydroxyethyl)thiamine diphosphate + Enzyme N6-(lipoyl)lysine <=> [Dihydrolipoyllysine-residue acetyltransferase] S-acetyldihydrolipoyllysine + Thiamin diphosphate (R03270, EC 1.2.4.1). Catalysed by pyruvate dehydrogenase E1 component subunit alpha: PDHA1; pyruvate dehydrogenase E1 component subunit beta: PDHB.
Step 3: [Dihydrolipoyllysine-residue acetyltransferase] S-acetyldihydrolipoyllysine <=> Acetyl-CoA + Enzyme N6-(dihydrolipoyl)lysine. Acetyl-CoA + Enzyme N6-(dihydrolipoyl)lysine <=> CoA + [Dihydrolipoyllysine-residue acetyltransferase] S-acetyldihydrolipoyllysine (R02569, EC 2.3.1.12). Catalysed by pyruvate dehydrogenase E2 component (dihydrolipoyllysine-residue acetyltransferase): DLAT (103015825).
Alternative to steps 1-3: Pyruvate => Acetyl-CoA. Pyruvate + CoA + NAD+ <=> Acetyl-CoA + CO2 + NADH + H+ (R00209, EC 1.2.1.104). Catalysed by pyruvate dehydrogenase E1 component subunit alpha: PDHA1; pyruvate dehydrogenase E1 component subunit beta: PDHB; dihydrolipoyl dehydrogenase: DLD (103021007); pyruvate dehydrogenase E2 component (dihydrolipoyllysine-residue acetyltransferase): DLAT.
Step 4: Enzyme N6-(dihydrolipoyl)lysine <=> Enzyme N6-(lipoyl)lysine. Enzyme N6-(dihydrolipoyl)lysine + NAD+ <=> Enzyme N6-(lipoyl)lysine + NADH + H+ (R07618, EC 1.8.1.4). Catalysed by dihydrolipoyl dehydrogenase: DLD.

[Further reactions]
(S)-Malate <=> Pyruvate + CO2. (S)-Malate + NADP+ <=> Pyruvate + CO2 + NADPH + H+ (R00216, EC 1.1.1.40). Catalysed by malate dehydrogenase (oxaloacetate-decarboxylating)(NADP+): ME1 (103001032), ME3 (103021011).
Oxaloacetate <=> (S)-Malate. (S)-Malate + NAD+ <=> Oxaloacetate + NADH + H+ (R00342, EC 1.1.1.37). Catalysed by malate dehydrogenase: MDH1 (103016557); malate dehydrogenase: MDH2 (103008368).
Phosphoenolpyruvate => Pyruvate. ATP + Pyruvate <=> ADP + Phosphoenolpyruvate (R00200, EC 2.7.1.40). Catalysed by pyruvate kinase: PKM (102999998); pyruvate kinase isozymes R/L: PKLR (103019356).
Acetyl phosphate => Acetate. Acetyl phosphate + H2O <=> Acetate + Orthophosphate (R00317, EC 3.6.1.7). Catalysed by acylphosphatase: ACYP2 (103014233), ACYP1 (103019508).
Acetyl-CoA => Acetate. Acetyl-CoA + H2O <=> CoA + Acetate (R00227, EC 3.1.2.1). Catalysed by acetyl-CoA hydrolase: ACOT12 (102999602).
Acetate <=> Acetyl adenylate. ATP + Acetate <=> Diphosphate + Acetyl adenylate (R00316, EC 6.2.1.1). Catalysed by acetyl-CoA synthetase: ACSS1 (103018538), ACSS2 (102999142).
Acetyl adenylate <=> Acetyl-CoA. Acetyl adenylate + CoA <=> AMP + Acetyl-CoA (R00236, EC 6.2.1.1). Catalysed by acetyl-CoA synthetase: ACSS1, ACSS2.
Acetyl-CoA => Acetoacetyl-CoA. 2 Acetyl-CoA <=> CoA + Acetoacetyl-CoA (R00238, EC 2.3.1.9). Catalysed by acetyl-CoA C-acetyltransferase: ACAT2 (103009818), ACAT1 (103001263).
(S)-Malate <=> Pyruvate. (S)-Malate + NAD+ <=> Pyruvate + CO2 + NADH + H+ (R00214, EC 1.1.1.38). Catalysed by malate dehydrogenase (oxaloacetate-decarboxylating): ME2 (103013810).
Pyruvate => Oxaloacetate. ATP + Pyruvate + HCO3- <=> ADP + Orthophosphate + Oxaloacetate (R00344, EC 6.4.1.1). Catalysed by pyruvate carboxylase: PC (103015813).
Acetyl-CoA => Malonyl-CoA. ATP + Acetyl-CoA + HCO3- <=> ADP + Orthophosphate + Malonyl-CoA (R00742, EC 6.4.1.2). Catalysed by acetyl-CoA carboxylase / biotin carboxylase 2: ACACB (103020229); acetyl-CoA carboxylase / biotin carboxylase 1: ACACA (103008789).
(R)-Lactate => Pyruvate. (R)-Lactate + 2 Ferricytochrome c <=> Pyruvate + 2 Ferrocytochrome c + 2 H+ (R00197, EC 1.1.2.4). Catalysed by D-lactate dehydrogenase (cytochrome): LDHD (103002014).
Phosphoenolpyruvate => Pyruvate. Nucleoside triphosphate + Pyruvate <=> NDP + Phosphoenolpyruvate (R02320, EC 2.7.1.40). Catalysed by pyruvate kinase: PKM; pyruvate kinase isozymes R/L: PKLR.
Oxaloacetate <=> Phosphoenolpyruvate. GTP + Oxaloacetate <=> GDP + Phosphoenolpyruvate + CO2 (R00431, EC 4.1.1.32). Catalysed by phosphoenolpyruvate carboxykinase (GTP): PCK2 (103019398), PCK1 (103008859).
Oxaloacetate <=> Phosphoenolpyruvate. ITP + Oxaloacetate <=> IDP + Phosphoenolpyruvate + CO2 (R00726, EC 4.1.1.32). Catalysed by phosphoenolpyruvate carboxykinase (GTP): PCK2, PCK1.
(S)-Malate <=> Fumarate. (S)-Malate <=> Fumarate + H2O (R01082, EC 4.2.1.2). Catalysed by fumarate hydratase, class II: FH (103017742).
(S)-Lactate <=> Pyruvate. (S)-Lactate + NAD+ <=> Pyruvate + NADH + H+ (R00703, EC 1.1.1.27). Catalysed by L-lactate dehydrogenase: LDHAL6B (103015334), 103006573, LDHB (103008045), LDHC (103018917), LDHA (103019556), 102998067, LDHAL6A (103006265).
Ethanol <=> Acetaldehyde. Ethanol + NADP+ <=> Acetaldehyde + NADPH + H+ (R00746, EC 1.1.1.2). Catalysed by alcohol dehydrogenase (NADP+): AKR1A1 (103012987).
Acetaldehyde <=> Acetate. Acetaldehyde + NAD+ + H2O <=> Acetate + NADH + H+ (R00710, EC 1.2.1.3). Catalysed by aldehyde dehydrogenase (NAD+): ALDH1B1 (103016136), ALDH3A2 (103001637), ALDH2 (103009571), ALDH16A1 (103009942); aldehyde dehydrogenase family 9 member A1: ALDH9A1 (103018805); aldehyde dehydrogenase family 7 member A1: ALDH7A1 (103019170), 103018812.
Ethanol <=> Acetaldehyde. Ethanol + NAD+ <=> Acetaldehyde + NADH + H+ (R00754, EC 1.1.1.1). Catalysed by S-(hydroxymethyl)glutathione dehydrogenase / alcohol dehydrogenase: ADH5 (102999923); alcohol dehydrogenase 1/7: 103012330.
(R)-S-Lactoylglutathione => (R)-Lactate. (R)-S-Lactoylglutathione + H2O <=> Glutathione + (R)-Lactate (R01736, EC 3.1.2.6). Catalysed by hydroxyacylglutathione hydrolase: HAGH (103002570).
(R)-Lactaldehyde <=> Methylglyoxal. (R)-Lactaldehyde + NAD+ <=> Methylglyoxal + NADH + H+ (R02527, EC 1.1.1.79). Catalysed by glyoxylate/hydroxypyruvate reductase: GRHPR (103010948).
(R)-S-Lactoylglutathione <=> Methylglyoxal. (R)-S-Lactoylglutathione <=> Glutathione + Methylglyoxal (R02530, EC 4.4.1.5). Catalysed by lactoylglutathione lyase: GLO1 (103021061).

[Compounds on the reference map, across all species]
Pyruvate; Acetyl-CoA; Acetate; Oxaloacetate; Succinate; Formate; Thiamin diphosphate; Phosphoenolpyruvate; Malonyl-CoA; Acetaldehyde; Fumarate; (S)-Malate; (S)-Lactate; Acetyl phosphate; (R)-Lactate; Acetoacetyl-CoA; (S)-Lactaldehyde; Ethanol; Methylglyoxal; (R)-Lactaldehyde; (R)-2-Hydroxybutane-1,2,4-tricarboxylate; (R)-2-Ethylmalate; alpha-Isopropylmalate; Acetylenedicarboxylate; (R)-S-Lactoylglutathione; 2-Hydroxyethylenedicarboxylate; 2-(alpha-Hydroxyethyl)thiamine diphosphate; Acetyl adenylate; 2-Propylmalate; Enzyme N6-(lipoyl)lysine; Enzyme N6-(dihydrolipoyl)lysine; [Dihydrolipoyllysine-residue acetyltransferase] S-acetyldihydrolipoyllysine

[Modules complete in this genome]
Pyruvate oxidation, pyruvate => acetyl-CoA (M00307)

[Related pathways]
Glycolysis / Gluconeogenesis; Citrate cycle (TCA cycle); Fatty acid biosynthesis; Alanine, aspartate and glutamate metabolism; Glycine, serine and threonine metabolism; Valine, leucine and isoleucine biosynthesis; Glyoxylate and dicarboxylate metabolism; Propanoate metabolism; Butanoate metabolism; Nicotinate and nicotinamide metabolism
